Pathway: Citrate cycle (TCA cycle) - Corynebacterium xerosis
KEGG pathway cxe00020
Organism: Corynebacterium xerosis (Prokaryotes > Bacteria > Actinomycetota > Corynebacterium)
Genes are placed on KEGG's reference pathway by orthology. The organism may not use every step.
Class: Metabolism > Carbohydrate metabolism

The citrate cycle (TCA cycle, Krebs cycle) is an important aerobic pathway for the final steps of the oxidation of carbohydrates and fatty acids. The cycle starts with acetyl-CoA, the activated form of acetate, derived from glycolysis and pyruvate oxidation for carbohydrates and from beta oxidation of fatty acids. The two-carbon acetyl group in acetyl-CoA is transferred to the four-carbon compound of oxaloacetate to form the six-carbon compound of citrate. In a series of reactions two carbons in citrate are oxidized to CO2 and the reaction pathway supplies NADH for use in the oxidative phosphorylation and other metabolic processes. The pathway also supplies important precursor metabolites including 2-oxoglutarate. At the end of the cycle the remaining four-carbon part is transformed back to oxaloacetate. According to the genome sequence data, many organisms seem to lack genes for the full cycle, but contain genes for specific segments.

Citrate cycle (TCA cycle, Krebs cycle) (module M00009, complete in this genome)
Step 1: Acetyl-CoA + Oxaloacetate <=> Citrate. Citrate + CoA <=> Acetyl-CoA + H2O + Oxaloacetate (R00351, EC 2.3.3.1). Catalysed by citrate synthase: FOB82_03255.
Step 2: Citrate <=> Isocitrate. Citrate <=> cis-Aconitate + H2O (R01325, EC 4.2.1.3). Catalysed by aconitate hydratase A / 2-methylisocitrate dehydratase: acnA (FOB82_12200). Then: Isocitrate <=> cis-Aconitate + H2O (R01900, EC 4.2.1.3). Catalysed by aconitate hydratase A / 2-methylisocitrate dehydratase: acnA. Alternatively: Citrate <=> Isocitrate (R01324, EC 4.2.1.3). Catalysed by aconitate hydratase A / 2-methylisocitrate dehydratase: acnA.
Step 3: Isocitrate => 2-Oxoglutarate. Isocitrate + NADP+ <=> Oxalosuccinate + NADPH + H+ (R01899, EC 1.1.1.42). Catalysed by isocitrate dehydrogenase: FOB82_07765. Then: Oxalosuccinate <=> 2-Oxoglutarate + CO2 (R00268, EC 1.1.1.42). Catalysed by isocitrate dehydrogenase: FOB82_07765. Alternatively: Isocitrate + NADP+ <=> 2-Oxoglutarate + CO2 + NADPH + H+ (R00267, EC 1.1.1.42). Catalysed by isocitrate dehydrogenase: FOB82_07765.
Step 4: 2-Oxoglutarate + Enzyme N6-(lipoyl)lysine => [Dihydrolipoyllysine-residue succinyltransferase] S-succinyldihydrolipoyllysine. 2-Oxoglutarate + Thiamin diphosphate <=> 3-Carboxy-1-hydroxypropyl-ThPP + CO2 (R00621, EC 1.2.4.2). Catalysed by multifunctional 2-oxoglutarate metabolism enzyme: FOB82_09505. Then: 3-Carboxy-1-hydroxypropyl-ThPP + Enzyme N6-(lipoyl)lysine <=> [Dihydrolipoyllysine-residue succinyltransferase] S-succinyldihydrolipoyllysine + Thiamin diphosphate (R03316, EC 1.2.4.2). Catalysed by multifunctional 2-oxoglutarate metabolism enzyme: FOB82_09505. Alternatively: 2-Oxoglutarate + Enzyme N6-(lipoyl)lysine <=> [Dihydrolipoyllysine-residue succinyltransferase] S-succinyldihydrolipoyllysine + CO2 (R01700, EC 1.2.4.2). Catalysed by multifunctional 2-oxoglutarate metabolism enzyme: FOB82_09505.
Step 5: [Dihydrolipoyllysine-residue succinyltransferase] S-succinyldihydrolipoyllysine <=> Succinyl-CoA + Enzyme N6-(dihydrolipoyl)lysine. Succinyl-CoA + Enzyme N6-(dihydrolipoyl)lysine <=> CoA + [Dihydrolipoyllysine-residue succinyltransferase] S-succinyldihydrolipoyllysine (R02570, EC 2.3.1.61). Catalysed by multifunctional 2-oxoglutarate metabolism enzyme: FOB82_09505.
Step 6: Enzyme N6-(dihydrolipoyl)lysine <=> Enzyme N6-(lipoyl)lysine. Enzyme N6-(dihydrolipoyl)lysine + NAD+ <=> Enzyme N6-(lipoyl)lysine + NADH + H+ (R07618, EC 1.8.1.4). Catalysed by dihydrolipoyl dehydrogenase: lpdA (FOB82_06750).
Step 7: Succinyl-CoA <=> Succinate. Succinyl-CoA + Acetate <=> Acetyl-CoA + Succinate (R10343, EC 2.8.3.18). Catalysed by succinyl-CoA:acetate CoA-transferase: FOB82_02320, FOB82_10180.
Step 8: Succinate <=> Fumarate. Quinone + Succinate <=> Hydroquinone + Fumarate (R02164, EC 1.3.5.1). Catalysed by succinate dehydrogenase flavoprotein subunit: sdhA (FOB82_06795); succinate dehydrogenase iron-sulfur subunit: FOB82_06800; succinate dehydrogenase cytochrome b subunit: FOB82_06790.
Step 9: Fumarate <=> (S)-Malate. (S)-Malate <=> Fumarate + H2O (R01082, EC 4.2.1.2). Catalysed by fumarate hydratase, class II: FOB82_01820.
Step 10: (S)-Malate => Oxaloacetate. (S)-Malate + NAD+ <=> Oxaloacetate + NADH + H+ (R00342, EC 1.1.1.37). Catalysed by malate dehydrogenase: FOB82_08755. Alternatively: (S)-Malate + Quinone <=> Oxaloacetate + Hydroquinone (R00361, EC 1.1.5.4). Catalysed by malate dehydrogenase (quinone): mqo (FOB82_10950).

Pyruvate oxidation, pyruvate => acetyl-CoA (module M00307, complete in this genome)
Step 1: Pyruvate + Thiamin diphosphate => 2-(alpha-Hydroxyethyl)thiamine diphosphate. Pyruvate + Thiamin diphosphate <=> 2-(alpha-Hydroxyethyl)thiamine diphosphate + CO2 (R00014, EC 1.2.4.1). Catalysed by pyruvate dehydrogenase E1 component: aceE (FOB82_01210).
Step 2: 2-(alpha-Hydroxyethyl)thiamine diphosphate + Enzyme N6-(lipoyl)lysine <=> [Dihydrolipoyllysine-residue acetyltransferase] S-acetyldihydrolipoyllysine + Thiamin diphosphate (R03270, EC 1.2.4.1). Catalysed by pyruvate dehydrogenase E1 component: aceE.
Step 3: [Dihydrolipoyllysine-residue acetyltransferase] S-acetyldihydrolipoyllysine <=> Acetyl-CoA + Enzyme N6-(dihydrolipoyl)lysine. Acetyl-CoA + Enzyme N6-(dihydrolipoyl)lysine <=> CoA + [Dihydrolipoyllysine-residue acetyltransferase] S-acetyldihydrolipoyllysine (R02569, EC 2.3.1.12). Catalysed by pyruvate dehydrogenase E2 component (dihydrolipoyllysine-residue acetyltransferase): sucB (FOB82_00960).
Alternative to steps 1-3: Pyruvate => Acetyl-CoA. Pyruvate + CoA + NAD+ <=> Acetyl-CoA + CO2 + NADH + H+ (R00209, EC 1.2.1.104). Catalysed by pyruvate dehydrogenase E1 component: aceE; dihydrolipoyl dehydrogenase: lpdA; pyruvate dehydrogenase E2 component (dihydrolipoyllysine-residue acetyltransferase): sucB.
Step 4: Enzyme N6-(dihydrolipoyl)lysine <=> Enzyme N6-(lipoyl)lysine. Reaction R07618 (lpdA), as in step 6 of module M00009.

Further reactions
Oxaloacetate => Phosphoenolpyruvate. GTP + Oxaloacetate <=> GDP + Phosphoenolpyruvate + CO2 (R00431, EC 4.1.1.32). Catalysed by phosphoenolpyruvate carboxykinase (GTP): FOB82_04815.
Oxaloacetate => Phosphoenolpyruvate. ITP + Oxaloacetate <=> IDP + Phosphoenolpyruvate + CO2 (R00726, EC 4.1.1.32). Catalysed by phosphoenolpyruvate carboxykinase (GTP): FOB82_04815.

Compounds on the reference map, across all species
Pyruvate; Acetyl-CoA; 2-Oxoglutarate; Oxaloacetate; Succinate; Thiamin diphosphate; Phosphoenolpyruvate; Succinyl-CoA; Fumarate; (S)-Malate; Citrate; Isocitrate; cis-Aconitate; 2-(alpha-Hydroxyethyl)thiamine diphosphate; Oxalosuccinate; 3-Carboxy-1-hydroxypropyl-ThPP; Enzyme N6-(lipoyl)lysine; Enzyme N6-(dihydrolipoyl)lysine; [Dihydrolipoyllysine-residue succinyltransferase] S-succinyldihydrolipoyllysine; [Dihydrolipoyllysine-residue acetyltransferase] S-acetyldihydrolipoyllysine

Modules complete in this genome
Citrate cycle, first carbon oxidation, oxaloacetate => 2-oxoglutarate (M00010)
Citrate cycle, second carbon oxidation, 2-oxoglutarate => oxaloacetate (M00011)
Gluconeogenesis, oxaloacetate => fructose-6P (M00003)
Citrate cycle (TCA cycle, Krebs cycle) (M00009)
Pyruvate oxidation, pyruvate => acetyl-CoA (M00307)

Related pathways
Glycolysis / Gluconeogenesis; Fatty acid biosynthesis; Fatty acid degradation; Oxidative phosphorylation; Arginine biosynthesis; Alanine, aspartate and glutamate metabolism; Valine, leucine and isoleucine degradation; Tyrosine metabolism; D-Amino acid metabolism; Glyoxylate and dicarboxylate metabolism
